# Phosphonate and phosphinate metabolism - Breznakiella homolactica
KEGG pathway bhc00440
Organism: Breznakiella homolactica (Prokaryotes > Bacteria > Spirochaetota > Breznakiella)
Derived from the reference map by orthology, which does not show that the pathway is active here.
Class: Metabolism > Metabolism of other amino acids

Natural products containing carbon-phosphorous bonds, so-called C-P compounds, are derivatives of phosphonate and phosphinate with substitution of alkyl group for hydrogen of phosphorus-hydrogen bonds. C-P compounds have been found in many organisms, but only protists and bacteria, mostly Actinobacteria, have biosynthetic capacity. A common reaction in the biosynthetic pathway is C-P bond forming reaction from phosphoenolpyruvate (PEP) to phosphonopyruvate (PnPy) catalyzed by PEP phosphomutase. 2-Aminoethylphosphonate (AEP) is the most abundant C-P compound in the natural world. AEP derivatives include phosphonoprotein, phosphonoglycan, and phosphonolipid. Other known C-P compounds are bioactive substances used in medicine (antibiotics) and agriculture (herbicide) such as fosfomycin, FR-33289, rhizocticin, and bialaphos.

## Reactions
* Phosphoenolpyruvate <=> 3-Phosphonopyruvate (R00661, EC 5.4.2.9). Catalysed by phosphoenolpyruvate phosphomutase / 2-hydroxyethylphosphonate cytidylyltransferase: aepX (JFL75_01540).
* 3-Phosphonopyruvate => Phosphonoacetaldehyde. 3-Phosphonopyruvate <=> Phosphonoacetaldehyde + CO2 (R04053, EC 4.1.1.82). Catalysed by phosphonopyruvate decarboxylase: aepY (JFL75_01535).
* alpha-D-Ribose 1,2-cyclic phosphate 5-phosphate => D-Ribose 1,5-bisphosphate. alpha-D-Ribose 1,2-cyclic phosphate 5-phosphate + H2O <=> D-Ribose 1,5-bisphosphate (R10205, EC 3.1.4.55). Catalysed by phosphoribosyl 1,2-cyclic phosphate phosphodiesterase: JFL75_11200, JFL75_20630.
* 2-Aminoethylphosphonate => Phosphonoacetaldehyde. 2-Aminoethylphosphonate + Pyruvate <=> Phosphonoacetaldehyde + L-Alanine (R04152, EC 2.6.1.37). Catalysed by 2-aminoethylphosphonate-pyruvate transaminase: JFL75_01530.
